Glyoxylate Metabolism in Corynebacterium timonense 5401744
Subsystem of EMBL GEMs Corynebacterium timonense 5401744, a genome-scale metabolic model of Corynebacterium timonense 5401744. It holds 4 reactions and 2 genes.
The model file names no subsystems; reactions are grouped by the subsystem or pathway that their identifiers have in BiGG, VMH, KEGG or MetaCyc, so a group may be only a fragment of its pathway.

1. Glycerate kinase, EC 2.7.1.31
   ATP + (R)-Glycerate -> 3-Phospho-D-glycerate + ADP + H+  (cytosol)
   Genes: WP_019193030.1

2. Glycolate dehydrogenase (NAD), EC 1.1.1.79
   Glyoxylate + H+ + NADH -> Glycolate + NAD+  (cytosol)
   Genes: WP_019193281.1

3. Glycolate dehydrogenase (NADP), EC 1.1.1.79
   Glyoxylate + H+ + NADPH -> Glycolate + NADP+  (cytosol)
   Genes: WP_019193281.1

4. OXACOAL, EC 6.2.1.8
   ATP + CoA + Oxalate -> AMP + Oxalyl-CoA + Diphosphate  (cytosol)